One carbon pool by folate - Croceiramulus getboli
KEGG pathway cget00670
Organism: Croceiramulus getboli (Prokaryotes > Bacteria > Bacteroidota > Croceiramulus)
Genes are placed on KEGG's reference pathway by orthology. The organism may not use every step.
Only part of this genome's gene assignments is listed here.
Class: Metabolism > Metabolism of cofactors and vitamins

## Methionine degradation (module M00035, partly present)
1. L-Methionine => S-Adenosyl-L-methionine. Orthophosphate + Diphosphate + S-Adenosyl-L-methionine <=> ATP + L-Methionine + H2O (R00177, EC 2.5.1.6). Catalysed by S-adenosylmethionine synthetase: metK (P8624_02730).
2. S-Adenosyl-L-methionine => S-Adenosyl-L-homocysteine. Reaction R04858.
3. S-Adenosyl-L-homocysteine => L-Homocysteine. S-Adenosyl-L-homocysteine + H2O <=> Adenosine + L-Homocysteine (R00192, EC 3.13.2.1). Catalysed by adenosylhomocysteinase: ahcY (P8624_06170).
4. L-Serine + L-Homocysteine => L-Cystathionine. Reaction R01290.

## Further reactions
- Tetrahydrofolate <=> 5,10-Methylenetetrahydrofolate. [Protein]-S8-aminomethyldihydrolipoyllysine + Tetrahydrofolate <=> Dihydrolipoylprotein + 5,10-Methylenetetrahydrofolate + Ammonia (R04125, EC 2.1.2.10). Catalysed by glycine cleavage system T protein (aminomethyltransferase): gcvT (P8624_12435).
- 5,10-Methenyltetrahydrofolate => Folinic acid. Folinic acid <=> 5,10-Methenyltetrahydrofolate + H2O (R02300, EC 2.1.2.10). Catalysed by glycine cleavage system T protein (aminomethyltransferase): gcvT.
- 10-Formyltetrahydrofolate => Tetrahydrofolate. 10-Formyltetrahydrofolate + H2O <=> Formate + Tetrahydrofolate (R00944, EC 3.5.1.10). Catalysed by formyltetrahydrofolate deformylase: purU (P8624_08120).

## Other genes on the map
- lpdA (P8624_09840): dihydrolipoyl dehydrogenase [K00382; EC 1.8.1.4]
- lpdA (P8624_12505): dihydrolipoyl dehydrogenase [K00382; EC 1.8.1.4]
